730.57 (emmamglass/Bacterial_Pathogens_GENRE_Database): Alanine, aspartate and glutamate metabolism
Organism: Pseudactinobacillus ducreyi
11 reactions and 12 genes.
The model file names no subsystems; reactions are grouped by the subsystem or pathway that their identifiers have in BiGG, VMH, KEGG or MetaCyc, so a group may be only a fragment of its pathway.
The model names genes by KEGG entries, such as hgn:E6W36_08880. These are probably homologs, not this organism's own genes.

reaction | equation | compartment | EC | gene rule | PMID
2-Oxosuccinamate amidohydrolase | 2-Oxosuccinamate + H2O ⇌ NH3 + Oxaloacetate | cytosol | 3.5.1.-, 3.5.1.3 | hgn:E6W36_08880 | -
2-oxoglutarate-glutamate aminotransferase | 2-Oxoglutarate + L-Aspartate ⇌ L-Glutamate + Oxaloacetate | cytosol | 2.6.1.1 | hdu:HD_1419 | -
Glutamate-Ammonia Ligase | ATP + NH3 + L-Glutamate → ADP + Phosphate + L-Glutamine + H+ | cytosol | 6.3.1.2 | hdu:HD_0750 | -
GLUN | H2O + L-Glutamine → NH3 + L-Glutamate | cytosol | 3.5.1.2, 3.5.1.38, 6.3.5.4 | haxi:HAALTHF_04080n or hdu:HD_0233 or hdu:HD_0235 | -
Glucosamine--Fructose-6-Phosphate Aminotransferase (Isomerizing) | L-Glutamine + D-fructose-6-phosphate ⇌ L-Glutamate + D-Glucosamine phosphate | cytosol | 2.6.1.16 | hdu:HD_1894 | -
2-Oxoglutaramate amidohydrolase | 2-Oxoglutaramate + H2O ⇌ NH3 + 2-Oxoglutarate | cytosol | 3.5.1.-, 3.5.1.111, 3.5.1.3 | hgn:E6W36_08880 | -
2-(Nomega-L-arginino)succinate arginine-lyase (fumarate-forming) | L-Argininosuccinate ⇌ L-Arginine + Fumarate | cytosol | 4.3.2.1 | hdu:HD_1033 | -
L-Aspartate ammonia-lyase | L-Aspartate ⇌ NH3 + Fumarate | cytosol | 3.5.1.38, 4.3.1.1 | hdu:HD_0564 | -
L-Aspartate:ammonia ligase (AMP-forming) | ATP + NH3 + L-Aspartate → PPi + AMP + 2 H+ + L-Asparagine | cytosol | 6.3.1.1, 6.3.5.4 | hdu:HD_1913 | -
ASNN | H2O + L-Asparagine → NH3 + L-Aspartate | cytosol | 3.5.1.1, 3.5.1.38 | hdu:HD_0372 | -
ARGSS | ATP + L-Aspartate + Citrulline → PPi + AMP + 2 H+ + L-Argininosuccinate | cytosol | 6.3.4.5 | hdu:HD_1204 | -